NAD(+) biosynthesis in Natrinema longum

Class: Cofactor biosynthesis. Proteins placed by automatic annotation (unreviewed entries).

Sub-pathway: NAD(+) from deamido-NAD(+) (ammonia route)
Step 1 of 1: NAD(+) synthase (EC 6.3.1.5). Genes: nadE (J0X27_12485, A0A8A2U6H6), nadE (J0X27_10370, A0A8A2U7G1), nadE (J0X27_02490, A0A8A2UAU9)
  deamido-NAD(+) + NH4(+) + ATP = AMP + diphosphate + NAD(+) + H(+) [RHEA:21188]

Sub-pathway: NAD(+) from nicotinamide D-ribonucleotide
Step 1 of 1: nicotinamide-nucleotide adenylyltransferase (EC 2.7.7.1). Genes: J0X27_07345 (A0A8A2UCT2)
  beta-nicotinamide D-ribonucleotide + ATP + H(+) = diphosphate + NAD(+) [RHEA:21360]

Sub-pathway: quinolinate from iminoaspartate
Step 1 of 1: quinolinate synthase (EC 2.5.1.72). Genes: nadA (J0X27_10460, A0A8A2U4N4)
  iminosuccinate + dihydroxyacetone phosphate = quinolinate + phosphate + 2 H2O + H(+) [RHEA:25888]

Sub-pathway: nicotinate D-ribonucleotide from quinolinate
Step 1 of 1: nicotinate-nucleotide diphosphorylase (carboxylating) (EC 2.4.2.19). Genes: nadC (J0X27_10470, A0A8A2U5B9)
  nicotinate beta-D-ribonucleotide + CO2 + diphosphate = quinolinate + 5-phospho-alpha-D-ribose 1-diphosphate + 2 H(+) [RHEA:12733]

Not placed at a step:
Other members. Genes: J0X27_10575 (A0A8A2U5F1), J0X27_10465 (A0A8A2U634)
